Organism: Hyalangium minutum. Proteins placed by automatic annotation (unreviewed entries).

Member: purine-nucleoside phosphorylase (EC 2.4.2.1). Genes: DB31_3125 (A0A085W5V3)
  a purine D-ribonucleoside + phosphate = a purine nucleobase + alpha-D-ribose 1-phosphate [RHEA:19805]
Other members. Genes: DB31_2633 (A0A085W752)

Pathway: purine nucleoside salvage (purine metabolism) in Hyalangium minutum.
